Alginate biosynthesis in Isosphaera pallida ATCC 43644

Class: Glycan biosynthesis. Proteins placed by automatic annotation (unreviewed entries).

Other members. Genes: Isop_0596 (E8R071)
